MapMan bin: Cell cycle organisation > DNA replication > elongation > single-stranded-DNA binding RPA complex
Species: Eucalyptus grandis
Database: MapMan bin assignment (PLAZA 5.0)
Identifier: 13.2.3.5
Parent bin: Cell cycle organisation > DNA replication > elongation
Child terms with annotated genes: Cell cycle organisation > DNA replication > elongation > single-stranded-DNA binding RPA complex > component RPA1 (3); Cell cycle organisation > DNA replication > elongation > single-stranded-DNA binding RPA complex > component RPA2 (2); Cell cycle organisation > DNA replication > elongation > single-stranded-DNA binding RPA complex > component RPA3 (2)

Cell cycle organisation > DNA replication > elongation > single-stranded-DNA binding RPA complex > component RPA1 (3):
- LOC104442349 (replication protein A 70 kDa DNA-binding subunit A)
- LOC104420611 (replication protein A 70 kDa DNA-binding subunit B)
- LOC104438150 (replication protein A 70 kDa DNA-binding subunit A)

Cell cycle organisation > DNA replication > elongation > single-stranded-DNA binding RPA complex > component RPA2 (2):
LOC104437239, LOC104437402

Cell cycle organisation > DNA replication > elongation > single-stranded-DNA binding RPA complex > component RPA3 (2):
- Eucgr.K02554
- LOC104425632 (replication protein A 14 kDa subunit B)
